MapMan bin: Protein homeostasis > autophagy > phagophore expansion > ATG12-ATG5-ATG16 conjugation system > regulatory factor (ATG16)
Species: Daucus carota
Database: MapMan bin assignment (PLAZA 5.0)
Identifier: 19.3.3.3.3
Parent bin: Protein homeostasis > autophagy > phagophore expansion > ATG12-ATG5-ATG16 conjugation system

Genes assigned to this bin (3):
- DCAR_007461
- DCAR_011471
- DCAR_026196
